Polyketide sugar unit biosynthesis - Thalassotalea fonticola
KEGG pathway tft00523
Organism: Thalassotalea fonticola (Prokaryotes > Bacteria > other Gammaproteobacteria > Thalassotalea)
The steps and any description are KEGG's general ones. This genome's genes are matched to them by orthology.
Only part of this genome's gene assignments is listed here.
Class: Metabolism > Metabolism of terpenoids and polyketides

[dTDP-L-Rha biosynthesis, Glc-1P => dTDP-L-Rha (module M00793, partly present)]
Step 1: D-Glucose 1-phosphate => dTDP-glucose. dTTP + D-Glucose 1-phosphate <=> Diphosphate + dTDP-glucose (R02328, EC 2.7.7.24). Catalysed by glucose-1-phosphate thymidylyltransferase: rfbA (RI844_07130).
Step 2: dTDP-glucose => dTDP-4-oxo-6-deoxy-D-glucose. dTDP-glucose <=> dTDP-4-oxo-6-deoxy-D-glucose + H2O (R06513, EC 4.2.1.46). Catalysed by dTDP-glucose 4,6-dehydratase: rfbB (RI844_07135).
Step 3: dTDP-4-oxo-6-deoxy-D-glucose => dTDP-4-dehydro-beta-L-rhamnose. Reaction R06514.
Step 4: dTDP-4-dehydro-beta-L-rhamnose => dTDP-L-rhamnose. Reaction R02777.
